Organism: Bartonella tamiae Th239. Proteins placed by automatic annotation (unreviewed entries).

Sub-pathway: protoheme from protoporphyrin-IX
Step 1 of 1: protoporphyrin ferrochelatase (EC 4.98.1.1); coproporphyrin ferrochelatase (EC 4.99.1.9). Genes: hemH (ME5_00839, J0ZPE5)
  heme b + 2 H(+) = protoporphyrin IX + Fe(2+) [RHEA:22584]
  Fe-coproporphyrin III + 2 H(+) = coproporphyrin III + Fe(2+) [RHEA:49572]

Pathway: protoheme biosynthesis (porphyrin-containing compound metabolism) in Bartonella tamiae Th239.
